Organism: Vagococcus bubulae. Proteins placed by automatic annotation (unreviewed entries).

Sub-pathway: 2-oxobutanoate from L-threonine
Step 1 of 1: threonine ammonia-lyase (EC 4.3.1.19). Genes: ilvA (CBF36_06805, A0A429ZK64)
  L-threonine = 2-oxobutanoate + NH4(+) [RHEA:22108]

Sub-pathway: L-isoleucine from 2-oxobutanoate
Step 1 of 4: acetolactate synthase (EC 2.2.1.6). Genes: CBF36_06820 (A0A429ZK59), CBF36_06815 (A0A429ZK97)
  2 pyruvate + H(+) = (2S)-2-acetolactate + CO2 [RHEA:25249]
Step 2 of 4: ketol-acid reductoisomerase (NADP(+)) (EC 1.1.1.86); ketol-acid reductoisomerase [NAD(P)(+)] (EC 1.1.1.383). Genes: ilvC (CBF36_06810, A0A429ZK38)
  (2R)-2,3-dihydroxy-3-methylbutanoate + NADP(+) = (2S)-2-acetolactate + NADPH + H(+) [RHEA:22068]
  (2R,3R)-2,3-dihydroxy-3-methylpentanoate + NADP(+) = (S)-2-ethyl-2-hydroxy-3-oxobutanoate + NADPH + H(+) [RHEA:13493]
Step 3 of 4: dihydroxy-acid dehydratase (EC 4.2.1.9). Genes: ilvD (CBF36_06825, A0A429ZK67)
  (2R)-2,3-dihydroxy-3-methylbutanoate = 3-methyl-2-oxobutanoate + H2O [RHEA:24809]
  (2R,3R)-2,3-dihydroxy-3-methylpentanoate = (S)-3-methyl-2-oxopentanoate + H2O [RHEA:27694]
Step 4 of 4: branched-chain-amino-acid transaminase (EC 2.6.1.42). Genes: CBF36_02370 (A0A429ZPF6)
  L-leucine + 2-oxoglutarate = 4-methyl-2-oxopentanoate + L-glutamate [RHEA:18321]
  L-valine + 2-oxoglutarate = 3-methyl-2-oxobutanoate + L-glutamate [RHEA:24813]
  L-isoleucine + 2-oxoglutarate = (S)-3-methyl-2-oxopentanoate + L-glutamate [RHEA:24801]

Pathway: L-isoleucine biosynthesis (amino-acid biosynthesis) in Vagococcus bubulae.
